Ubiquinone biosynthesis in Kingella kingae NCTC10529

Genome GCF_900475905.1 (Betaproteobacteria); 6 of 9 orthologous groups present.

- UbiA, 4-hydroxybenzoate polyprenyltransferase (COG0382; EC 2.5.1.39): DQN52_RS07710 (WP_032827716.1, 293 aa)
  an all-trans-polyprenyl diphosphate + 4-hydroxybenzoate = a 4-hydroxy-3-(all-trans-polyprenyl)benzoate + diphosphate
- UbiD, 3-polyprenyl-4-hydroxybenzoate decarboxylase catalytic subunit (COG0043; EC 4.1.1.98): DQN52_RS08655 (WP_003786498.1, 492 aa)
  a 4-hydroxy-3-(all-trans-polyprenyl)benzoate + H(+) = a 2-(all-trans-polyprenyl)phenol + CO2
- UbiX, 3-polyprenyl-4-hydroxybenzoate decarboxylase partner subunit (COG0163; EC 2.5.1.129): DQN52_RS11325 (WP_032827672.1, 202 aa)
  dimethylallyl phosphate + FMNH2 = prenylated FMNH2 + phosphate
- UbiH, 2-polyprenyl-6-methoxyphenol hydroxylase (COG0654; EC 1.14.13.240): DQN52_RS02545 (WP_174259096.1, 394 aa), DQN52_RS11290 (WP_071461627.1, 71 aa)
  a 2-(all-trans-polyprenyl)phenol + NADPH + O2 + H(+) = a 3-(all-trans-polyprenyl)benzene-1,2-diol + NADP(+) + H2O
- AarF, Probable protein kinase of UbiI (COG0661): DQN52_RS08355 (WP_032827702.1, 503 aa)
- UbiG, 2-polyprenyl-6-hydroxyphenol methylase (COG2227; EC 2.1.1.222): DQN52_RS02470 (WP_003788062.1, 238 aa)
  a 3-(all-trans-polyprenyl)benzene-1,2-diol + S-adenosyl-L-methionine = a 2-methoxy-6-(all-trans-polyprenyl)phenol + S-adenosyl-L-homocysteine + H(+)
Not found in this genome: UbiC (COG3161), COQ7 (COG2941), COQ4 (COG5031)
